Tricarboxylic acid cycle in Phytomonospora endophytica

Class: Carbohydrate metabolism. Proteins placed by automatic annotation (unreviewed entries).

Sub-pathway: (S)-malate from fumarate
Step 1 of 1: fumarate hydratase (EC 4.2.1.2). Genes: fumC (HNR73_005419, A0A841FRV9)
  (S)-malate = fumarate + H2O [RHEA:12460]

Sub-pathway: isocitrate from oxaloacetate
Step 1 of 2: citrate synthase (unknown stereospecificity) (EC 2.3.3.16); citrate (Si)-synthase (EC 2.3.3.1). Genes: HNR73_000450 (A0A841FFJ5)
  oxaloacetate + acetyl-CoA + H2O = citrate + CoA + H(+) [RHEA:16845]
Step 2 of 2: aconitate hydratase (EC 4.2.1.3). Genes: HNR73_001722 (A0A841FJY3)
  citrate = D-threo-isocitrate [RHEA:10336]

Sub-pathway: succinyl-CoA from 2-oxoglutarate (dehydrogenase route)
Step 1 of 1: dihydrolipoyllysine-residue succinyltransferase (EC 2.3.1.61); oxoglutarate dehydrogenase (succinyl-transferring) (EC 1.2.4.2). Genes: HNR73_000868 (A0A841F7K8)
  N(6)-[(R)-dihydrolipoyl]-L-lysyl-[protein] + succinyl-CoA = N(6)-[(R)-S(8)-succinyldihydrolipoyl]-L-lysyl-[protein] + CoA [RHEA:15213]
  N(6)-[(R)-lipoyl]-L-lysyl-[protein] + 2-oxoglutarate + H(+) = N(6)-[(R)-S(8)-succinyldihydrolipoyl]-L-lysyl-[protein] + CO2 [RHEA:12188]

Sub-pathway: succinate from succinyl-CoA (ligase route)
Step 1 of 1: succinate--CoA ligase (ADP-forming) (EC 6.2.1.5); succinate--CoA ligase (GDP-forming) (EC 6.2.1.4). Genes: sucC (HNR73_004420, A0A841FVP1), sucD (HNR73_004421, A0A841FX54)
  succinate + ATP + CoA = succinyl-CoA + ADP + phosphate [RHEA:17661]
  GTP + succinate + CoA = succinyl-CoA + GDP + phosphate [RHEA:22120]

Not placed at a step:
Other members. Genes: HNR73_005119 (A0A841FM80)
